EMBL GEMs Anaerobium acetethylicum GluBS11: Glycine and Serine Metabolism
Organism: Anaerobium acetethylicum GluBS11
7 reactions and 11 genes.
The model file names no subsystems; reactions are grouped by the subsystem or pathway that their identifiers have in BiGG, VMH, KEGG or MetaCyc, so a group may be only a fragment of its pathway.

1. Glycerate kinase, EC 2.7.1.31
   ATP + (R)-Glycerate → D-Glycerate 2-phosphate + ADP + H+  (cytosol)
   Genes: WP_091236815.1

2. Phosphoglycerate dehydrogenase, EC 1.1.1.95
   3-Phospho-D-glycerate + NAD+ → 3-Phosphohydroxypyruvate + H+ + NADH  (cytosol)
   Genes: WP_091234558.1 or WP_091234960.1 or WP_091235104.1 or WP_091236785.1

3. Phosphoserine transaminase, EC 2.6.1.52
   3-Phosphohydroxypyruvate + L-Glutamate → 2-Oxoglutarate + O-Phospho-L-serine  (cytosol)
   Genes: WP_091234958.1

4. Phosphoserine phosphatase (L-serine), EC 3.1.3.3
   H2O + O-Phospho-L-serine → Phosphate + L-Serine  (cytosol)
   Genes: WP_091229762.1

5. Glycine hydroxymethyltransferase, reversible, EC 2.1.2.1
   L-Serine + 5,6,7,8-Tetrahydrofolate ⇌ Glycine + H2O + 5,10-Methylenetetrahydrofolate  (cytosol)
   Genes: WP_091232927.1

6. L-serine deaminase, EC 4.3.1.19
   L-Serine → Ammonium + Pyruvate  (cytosol)
   Genes: WP_091229734.1

7. L-threonine dehydrogenase, EC 1.1.1.103
   NAD+ + L-Threonine → L-2-Amino-3-oxobutanoate + H+ + NADH  (cytosol)
   Genes: WP_091232029.1 or WP_091235625.1

Genes: WP_091232927.1, WP_091236815.1, WP_091234558.1, WP_091234960.1, WP_091235104.1, WP_091236785.1, WP_091234958.1, WP_091229762.1, WP_091229734.1, WP_091232029.1, WP_091235625.1